# Protein homeostasis > ubiquitin-proteasome system > membrane-associated protein degradation > ER-associated protein degradation (ERAD) > HRD1 E3 ubiquitin ligase complex > associated plant-specific component PAWH

Organism: Chenopodium quinoa
Source: MapMan bin assignment (PLAZA 5.0)

Genes assigned to this bin (2):
- LOC110722821 (uncharacterized LOC110722821)
- LOC110732358 (uncharacterized LOC110732358)

Identifier: 19.2.4.2.1.6
Parent bin: Protein homeostasis > ubiquitin-proteasome system > membrane-associated protein degradation > ER-associated protein degradation (ERAD) > HRD1 E3 ubiquitin ligase complex
